One subsystem of phaeogem Pleurocladia lacustris, a genome-scale metabolic model of Pleurocladia lacustris: 6 reactions and 16 genes.

reaction | equation | compartment | EC | gene rule | PMID
(S)-3-Hydroxybutanoyl-CoA:NAD+ oxidoreductase | (S)-3-hydroxybutanoyl-CoA + NAD+ <-> acetoacetyl-CoA + NADH + H+ | cytosol | - | (P_lacustris_contig499_11291_1) or (P_lacustris_contig115_1154_1) or (P_lacustris_contig461_10835_1) or (P_lacustris_contig1882_5181_1) or (P_lacustris_contig609_12628_1) or (P_lacustris_contig196_5531_1) or (P_lacustris_contig1233_1722_1) or (P_lacustris_contig839_14925_1) or (P_lacustris_contig1100_850_1) or (P_lacustris_contig618_12705_1) or (P_lacustris_contig663_13237_1) | -
Acetyl-CoA:acetyl-CoA C-acetyltransferase | 2 acetyl-CoA <-> acetoacetyl-CoA + CoA | cytosol | - | (P_lacustris_contig1882_5181_1) or (P_lacustris_contig461_10835_1) or (P_lacustris_contig118_1358_1) or (P_lacustris_contig79_14474_1) or (P_lacustris_contig839_14925_1) or (P_lacustris_contig896_15425_1) | -
(S)-Hydroxydecanoyl-CoA hydro-lyase | (2E)-dec-2-enoyl-CoA + H2O -> (S)-3-hydroxydecanoyl-CoA | cytosol | - | (P_lacustris_contig1233_1722_1) or (P_lacustris_contig461_10835_1) or (P_lacustris_contig25_7520_1) | -
(S)-Hydroxydecanoyl-CoA:NAD+ oxidoreductase | (S)-3-hydroxydecanoyl-CoA + NAD+ -> 3-oxodecanoyl-CoA + NADH + H+ | cytosol | - | (P_lacustris_contig1233_1722_1) or (P_lacustris_contig499_11291_1) or (P_lacustris_contig461_10835_1) or (P_lacustris_contig839_14925_1) | -
Octanoyl-CoA:acetyl-CoA C-acyltransferase | 3-oxodecanoyl-CoA + CoA -> octanoyl-CoA + acetyl-CoA | cytosol | - | P_lacustris_contig79_14474_1 | -
long-chain-acyl-CoA dehydrogenase | H+ + (5Z)-tetradecenoyl-CoA + an oxidized electron-transfer flavoprotein -> (2E,5Z)-tetradecenoyl-CoA + a reduced electron-transfer flavoprotein | cytosol | - | P_lacustris_contig371_9594_1 | -

Genes: P_lacustris_contig1882_5181_1, P_lacustris_contig461_10835_1, P_lacustris_contig118_1358_1, P_lacustris_contig79_14474_1, P_lacustris_contig839_14925_1, P_lacustris_contig896_15425_1, P_lacustris_contig499_11291_1, P_lacustris_contig115_1154_1, P_lacustris_contig609_12628_1, P_lacustris_contig196_5531_1, P_lacustris_contig1233_1722_1, P_lacustris_contig1100_850_1, P_lacustris_contig618_12705_1, P_lacustris_contig663_13237_1, P_lacustris_contig25_7520_1, P_lacustris_contig371_9594_1

Subsystem: oleate beta-oxidation